AGORA2 Stenotrophomonas maltophilia Ab55555: Ascorbate and aldarate metabolism
Organism: Stenotrophomonas maltophilia Ab55555
3 reactions and 6 genes.

- 2-Dehydro-3-deoxy-L-pentonate -> 2,5-Dioxopentanoate + H2O in the cytosol. 2-Dehydro-3-deoxy-L-arabinonate hydro-lyase (EC 4.2.1.43), encoded by A1OC_RS19240 or A1OC_RS19235 or WP_032965555.1.
- D-Galactarate -> 5-Dehydro-4-deoxy-D-glucarate + H2O in the cytosol. galactarate dehydratase (EC 4.2.1.42), encoded by WP_005407984.1 or A1OC_RS19180.
- L-gulono-1,4-lactone + H2O <-> L-gulonate + H+ in the cytosol. L-Gulono-1,4-lactone lactonohydrolase, encoded by arfB.